C5-Branched dibasic acid metabolism - Treponema pedis
KEGG pathway tped00660
Organism: Treponema pedis (Prokaryotes > Bacteria > Spirochaetota > Treponema)
Genes are placed on KEGG's reference pathway by orthology. The organism may not use every step.
Class: Metabolism > Carbohydrate metabolism

Reactions:
  L-threo-3-Methylaspartate <=> L-Glutamate (R00262, EC 5.4.99.1). Catalysed by methylaspartate mutase sigma subunit: mamA (TPE_1063); methylaspartate mutase epsilon subunit: glmE (TPE_1191).
  L-threo-3-Methylaspartate => Mesaconate. L-threo-3-Methylaspartate <=> Mesaconate + Ammonia (R03696, EC 4.3.1.2). Catalysed by methylaspartate ammonia-lyase: TPE_1176.
